Organism: Moraxella catarrhalis BBH18, genome GCF_000092265.1 (Gammaproteobacteria); 9 of 18 orthologous groups of one pathway present.

- GpsA, Glycerol-3-phosphate dehydrogenase (COG0240; EC 1.1.1.94): MCR_RS03810 (WP_003659674.1, 442 aa)
- LldD, Isopentenyl-diphosphate delta-isomerase (COG1304; EC 5.3.3.2): MCR_RS03755 (WP_003658363.1, 402 aa)
- Dxr, 1-deoxy-D-xylulose 5-phosphate reductoisomerase (COG0743; EC 1.1.1.267): MCR_RS02500 (WP_003659218.1, 414 aa)
- IspA, Geranylgeranyl pyrophosphate synthase (COG0142; EC 2.5.1.10): MCR_RS05255 (WP_003660152.1, 348 aa), MCR_RS06900 (WP_003658604.1, 348 aa)
- IspD, 2-C-methyl-D-erythritol 4-phosphate cytidylyltransferase (COG1211; EC 2.7.7.60): MCR_RS05945 (WP_003660296.1, 242 aa)
- IspE, 4-diphosphocytidyl-2-C-methyl-D-erythritol 2-phosphate synthase (COG1947; EC 2.7.1.148): MCR_RS00850 (WP_003656316.1, 290 aa)
- IspF, 2-C-methyl-D-erythritol 2,4-cyclodiphosphate synthase (COG0245; EC 4.6.1.12): MCR_RS02750 (WP_036335621.1, 162 aa)
- IspG, 4-hydroxy-3-methylbut-2-enyl diphosphate synthase IspG/GcpE (COG0821; EC 1.17.7.1;EC 1.17.7.3): MCR_RS05305 (WP_003660169.1, 371 aa)
- IspH, 4-Hydroxy-3-methylbut-2-enyl diphosphate reductase IspH (COG0761; EC 1.17.7.4): MCR_RS01655 (WP_003658904.1, 313 aa)
Not found in this genome: GlpA (COG0578), DAK1 (COG2376), GldA (COG0371), PksG (COG3425), HMG1 (COG1257), ERG12 (COG1577), ERG8 (COG3890), MVD1 (COG3407), Idi (COG1443)

Pathway or system: Isoprenoid biosynthesis.
